Prostaglandin biosynthesis in Pelusios castaneus

Class: Lipid metabolism. Proteins placed by automatic annotation (unreviewed entries).

Member: prostaglandin-E synthase (EC 5.3.99.3). Genes: ENSPCEG00000007810.1 (A0A8C8RRG8)
  prostaglandin H2 = prostaglandin E2 [RHEA:12893]
  prostaglandin H2 = (12S)-hydroxy-(5Z,8E,10E)-heptadecatrienoate + malonaldehyde [RHEA:48644]
Member. Genes: ENSPCEG00000004896.1 (A0A8C8RI68)
  (9Z,12Z)-octadecadienoate + AH2 + O2 = (13S)-hydroxy-(9Z,11E)-octadecadienoate + A + H2O [RHEA:75451]
  (9Z,12Z)-octadecadienoate + AH2 + O2 = (13R)-hydroxy-(9Z,11E)-octadecadienoate + A + H2O [RHEA:75455]
  (9Z,12Z)-octadecadienoate + AH2 + O2 = (9R)-hydroxy-(10E,12Z)-octadecadienoate + A + H2O [RHEA:75447]
  (9Z,12Z)-octadecadienoate + AH2 + O2 = (9S)-hydroxy-(10E,12Z)-octadecadienoate + A + H2O [RHEA:75459]
Member. Genes: ENSPCEG00000009236.1 (A0A8C8RVZ8)
  (9Z,12Z)-octadecadienoate + AH2 + O2 = (9S)-hydroxy-(10E,12Z)-octadecadienoate + A + H2O [RHEA:75459]
  (9Z,12Z)-octadecadienoate + AH2 + O2 = (9R)-hydroxy-(10E,12Z)-octadecadienoate + A + H2O [RHEA:75447]
  (9Z,12Z)-octadecadienoate + AH2 + O2 = (13S)-hydroxy-(9Z,11E)-octadecadienoate + A + H2O [RHEA:75451]
  (9Z,12Z)-octadecadienoate + AH2 + O2 = (13R)-hydroxy-(9Z,11E)-octadecadienoate + A + H2O [RHEA:75455]
